Pathway: Sulfur metabolism - Labrenzia sp. THAF35
KEGG pathway labt00920
Organism: Labrenzia sp. THAF35 (Prokaryotes > Bacteria > Alphaproteobacteria > Labrenzia)
Genes are placed on KEGG's reference pathway by orthology. The organism may not use every step.
Class: Metabolism > Energy metabolism

[Cysteine biosynthesis, serine => cysteine (module M00021, complete in this genome)]
1) L-Serine => O-Acetyl-L-serine. L-Serine + Acetyl-CoA <=> O-Acetyl-L-serine + CoA (R00586, EC 2.3.1.30). Catalysed by serine O-acetyltransferase: cysE1 (FIU93_17960).
2) O-Acetyl-L-serine + Hydrogen sulfide => L-Cysteine. O-Acetyl-L-serine + Hydrogen sulfide <=> L-Cysteine + Acetate (R00897, EC 2.5.1.47). Catalysed by cysteine synthase: cysK1 (FIU93_05410), cysM (FIU93_21575).

[Assimilatory sulfate reduction, sulfate => H2S (module M00176, partly present)]
1) Sulfate <=> Adenylyl sulfate. ATP + Sulfate <=> Diphosphate + Adenylyl sulfate (R00529, EC 2.7.7.4). Catalysed by bifunctional enzyme CysN/CysC: cysNC (FIU93_26200); sulfate adenylyltransferase subunit 2: cysD (FIU93_26205).
2) Adenylyl sulfate => 3'-Phosphoadenylyl sulfate. ATP + Adenylyl sulfate <=> ADP + 3'-Phosphoadenylyl sulfate (R00509, EC 2.7.1.25). Catalysed by bifunctional enzyme CysN/CysC: cysNC.
3) 3'-Phosphoadenylyl sulfate => Sulfite. Thioredoxin + 3'-Phosphoadenylyl sulfate <=> Thioredoxin disulfide + Sulfite + Adenosine 3',5'-bisphosphate (R02021, EC 1.8.4.8). Catalysed by phosphoadenosine phosphosulfate reductase: cysH (FIU93_01675).
4) Sulfite <=> Hydrogen sulfide. Hydrogen sulfide + 3 NADP+ + 3 H2O <=> Sulfite + 3 NADPH + 3 H+ (R00858, EC 1.8.1.2). Catalysed by sulfite reductase (NADPH) hemoprotein beta-component: sir (FIU93_01680).

[Dimethylsulfoniopropionate (DMSP) degradation, demethylation pathway, DMSP => methanethiol (module M00990, partly present)]
1) S,S-Dimethyl-beta-propiothetin => 3-(Methylthio)propanoate. Reaction R10333. No gene is listed for this step.
2) 3-(Methylthio)propanoate => 3-(Methylthio)propanoyl-CoA. ATP + 3-(Methylthio)propanoate + CoA <=> AMP + Diphosphate + 3-(Methylthio)propanoyl-CoA (R10820, EC 6.2.1.44). Catalysed by 3-(methylthio)propionyl---CoA ligase: FIU93_04480, FIU93_10295, FIU93_14160.
3) 3-(Methylthio)propanoyl-CoA => 3-(Methylthio)acryloyl-CoA. 3-(Methylthio)propanoyl-CoA + Acceptor <=> 3-(Methylthio)acryloyl-CoA + Reduced acceptor (R11130, EC 1.3.99.41). Catalysed by 3-(methylsulfanyl)propanoyl-CoA dehydrogenase: mmgC5 (FIU93_27940), FIU93_28620.
4) 3-(Methylthio)acryloyl-CoA => Methanethiol + Acetaldehyde. 3-(Methylthio)acryloyl-CoA + 2 H2O <=> Acetaldehyde + Methanethiol + CoA + CO2 (R10936, EC 4.2.1.155). Catalysed by (methylthio)acryloyl-CoA hydratase: paaF2 (FIU93_11965).

[Further reactions]
Thiosulfate => Sulfate. Thiosulfate + 5 H2O + 8 Ferricytochrome c <=> 2 Sulfate + 8 Ferrocytochrome c + 10 H+ (R10151). Catalysed by L-cysteine S-thiosulfotransferase: soxA2 (FIU93_12145); L-cysteine S-thiosulfotransferase: FIU93_12160; S-sulfosulfanyl-L-cysteine sulfohydrolase: yfkN1 (FIU93_12140); sulfane dehydrogenase subunit SoxC: FIU93_12135; sulfur-oxidizing protein SoxY: FIU93_12155; sulfur-oxidizing protein SoxZ: FIU93_12150; S-disulfanyl-L-cysteine oxidoreductase SoxD: FIU93_12130.
S,S-Dimethyl-beta-propiothetin <=> Dimethyl sulfide + Acrylic acid (R02574, EC 4.4.1.3). Catalysed by dimethylpropiothetin dethiomethylase: dddL (FIU93_13850).
3'-Phosphoadenylyl sulfate => Adenylyl sulfate. 3'-Phosphoadenylyl sulfate + H2O <=> Adenylyl sulfate + Orthophosphate (R00508, EC 3.1.3.7). Catalysed by 3'(2'), 5'-bisphosphate nucleotidase: cysQ (FIU93_26210).
O-Succinyl-L-homoserine + Hydrogen sulfide => Succinate + L-Homocysteine. O-Succinyl-L-homoserine + Hydrogen sulfide <=> L-Homocysteine + Succinate (R01288, EC 2.5.1.48, 2.5.1.-). Catalysed by cystathionine gamma-synthase: metB (FIU93_22430); O-succinylhomoserine sulfhydrylase: metZ (FIU93_28050).
Hydrogen sulfide => Polysulfide. n Hydrogen sulfide + n Quinone <=> Polysulfide + n Hydroquinone (R10152, EC 1.8.5.4). Catalysed by sulfide:quinone oxidoreductase: blh1 (FIU93_04595).
Methanethiol => Hydrogen sulfide. Methanethiol + Oxygen + H2O <=> Hydrogen sulfide + Formaldehyde + Hydrogen peroxide (R01851, EC 1.8.3.4). Catalysed by methanethiol oxidase: FIU93_25090.
Thiosulfate => Sulfite. Thiosulfate + Cyanide ion <=> Sulfite + Thiocyanate (R01931, EC 2.8.1.1). Catalysed by thiosulfate/3-mercaptopyruvate sulfurtransferase: FIU93_08270, sseA (FIU93_21610).
L-Homoserine => O-Succinyl-L-homoserine. Succinyl-CoA + L-Homoserine <=> CoA + O-Succinyl-L-homoserine (R01777, EC 2.3.1.46). Catalysed by homoserine O-acetyltransferase/O-succinyltransferase: metX1 (FIU93_06545), metX2 (FIU93_29785).
(2R)-2-Hydroxy-4-(methylsulfanyl)butanoate => (2R)-4-(Dimethylsulfaniumyl)-2-hydroxybutanoate. S-Adenosyl-L-methionine + (2R)-2-Hydroxy-4-(methylsulfanyl)butanoate <=> S-Adenosyl-L-homocysteine + (2R)-4-(Dimethylsulfaniumyl)-2-hydroxybutanoate (R12666, EC 2.1.1.373). Catalysed by 2-hydroxy-4-(methylsulfanyl)butanoate S-methyltransferase: crtF (FIU93_12925).

[Modules complete in this genome]
Cysteine biosynthesis, serine => cysteine (M00021)
Sulfur oxidation, SOX system, thiosulfate => sulfate (M00595)
